A KEGG organism pathway
Organism: Corynebacterium sanguinis (Prokaryotes > Bacteria > Actinomycetota > Corynebacterium)
Projected from a reference pathway through KEGG orthologs, so not all of it need apply to this organism.

Reaction sequence 1:
1. Acetyl-CoA <=> Acetyl phosphate. Acetyl-CoA + Orthophosphate <=> CoA + Acetyl phosphate (R00230, EC 2.3.1.8). Catalysed by phosphate acetyltransferase: E3227_05290.
2. Acetyl phosphate <=> Acetate. ATP + Acetate <=> ADP + Acetyl phosphate (R00315, EC 2.7.2.1). Catalysed by acetate kinase: E3227_05295.

Further reactions:
Succinate <=> Fumarate. Quinone + Succinate <=> Hydroquinone + Fumarate (R02164, EC 1.3.5.1). Catalysed by succinate dehydrogenase flavoprotein subunit: E3227_02925; succinate dehydrogenase iron-sulfur subunit: E3227_02920; succinate dehydrogenase cytochrome b subunit: E3227_02930.
Fumarate <=> (S)-Malate. (S)-Malate <=> Fumarate + H2O (R01082, EC 4.2.1.2). Catalysed by fumarate hydratase, class II: E3227_11345.
Acetoacetyl-CoA => Acetyl-CoA. 2 Acetyl-CoA <=> CoA + Acetoacetyl-CoA (R00238, EC 2.3.1.9). Catalysed by acetyl-CoA C-acetyltransferase: E3227_00375, E3227_06535, E3227_07350.
Pyruvate => Oxaloacetate. ATP + Pyruvate + HCO3- <=> ADP + Orthophosphate + Oxaloacetate (R00344, EC 6.4.1.1). Catalysed by pyruvate carboxylase: E3227_01790.
Oxaloacetate => (S)-Malate. (S)-Malate + NAD+ <=> Oxaloacetate + NADH + H+ (R00342, EC 1.1.1.37). Catalysed by malate dehydrogenase: E3227_06515.
2-Oxoglutarate => Isocitrate. Isocitrate + NADP+ <=> 2-Oxoglutarate + CO2 + NADPH + H+ (R00267, EC 1.1.1.42). Catalysed by isocitrate dehydrogenase: E3227_01900.
Isocitrate => cis-Aconitate. Isocitrate <=> cis-Aconitate + H2O (R01900, EC 4.2.1.3). Catalysed by aconitate hydratase A / 2-methylisocitrate dehydratase: acnA (E3227_09220).
cis-Aconitate => Citrate. Citrate <=> cis-Aconitate + H2O (R01325, EC 4.2.1.3). Catalysed by aconitate hydratase A / 2-methylisocitrate dehydratase: acnA.
10-Formyltetrahydrofolate => 5,10-Methenyltetrahydrofolate. 5,10-Methenyltetrahydrofolate + H2O <=> 10-Formyltetrahydrofolate + H+ (R01655, EC 3.5.4.9). Catalysed by methylenetetrahydrofolate dehydrogenase (NADP+) / methenyltetrahydrofolate cyclohydrolase: E3227_01930.
5,10-Methenyltetrahydrofolate => 5,10-Methylenetetrahydrofolate. 5,10-Methylenetetrahydrofolate + NADP+ <=> 5,10-Methenyltetrahydrofolate + NADPH (R01220, EC 1.5.1.5). Catalysed by methylenetetrahydrofolate dehydrogenase (NADP+) / methenyltetrahydrofolate cyclohydrolase: E3227_01930.
5,10-Methylenetetrahydrofolate => 5-Methyltetrahydrofolate. 5-Methyltetrahydrofolate + NAD+ <=> 5,10-Methylenetetrahydrofolate + NADH + H+ (R07168, EC 1.5.1.54). Catalysed by methylenetetrahydrofolate reductase (NADH): E3227_03930.

Name of this pathway: Carbon fixation pathways in prokaryotes - Corynebacterium sanguinis
KEGG pathway csan00720
Class: Metabolism > Energy metabolism

Modules complete in this genome:
Phosphate acetyltransferase-acetate kinase pathway, acetyl-CoA => acetate (M00579)
